tRNA modification in Kaistia 32K

Genome GCF_016629525.1 (Alphaproteobacteria); 35 of 67 orthologous groups present.

- DusA, tRNA-dihydrouridine synthase (COG0042; EC 1.3.1.91): K32_RS09375 (WP_244669919.1, 319 aa), K32_RS10285 (WP_244669981.1, 312 aa)
  (1) 5,6-dihydrouridine(20) in tRNA + NADP(+) = uridine(20) in tRNA + NADPH + H(+). (2) 5,6-dihydrouridine(20) in tRNA + NAD(+) = uridine(20) in tRNA + NADH + H(+)
- MiaA, tRNA A37 N6-isopentenylltransferase MiaA (COG0324; EC 2.5.1.75): K32_RS14915 (WP_201400281.1, 303 aa)
  adenosine(37) in tRNA + dimethylallyl diphosphate = N(6)-dimethylallyladenosine(37) in tRNA + diphosphate
- MiaB, tRNA A37 methylthiotransferase MiaB (COG0621; EC 2.8.4.3): K32_RS10700 (WP_201403990.1, 438 aa), K32_RS21550 (WP_201401477.1, 421 aa), K32_RS22345 (WP_201401603.1, 468 aa)
  N(6)-dimethylallyladenosine(37) in tRNA + (sulfur carrier)-SH + AH2 + 2 S-adenosyl-L-methionine = 2-methylsulfanyl-N(6)-dimethylallyladenosine(37) in tRNA + (sulfur carrier)-H + 5'-deoxyadenosine + L-methionine + A + S-adenosyl-L-homocysteine + 2 H(+)
- TsaB, tRNA A37 threonylcarbamoyladenosine modification protein TsaB (COG1214): K32_RS22325 (WP_201401599.1, 220 aa)
- TsaC, tRNA A37 threonylcarbamoyladenosine synthetase subunit TsaC/SUA5/YrdC (COG0009; EC 2.7.7.87): K32_RS05780 (WP_201403112.1, 328 aa)
  L-threonine + hydrogencarbonate + ATP = L-threonylcarbamoyladenylate + diphosphate + H2O
- TsaD, tRNA A37 threonylcarbamoyltransferase TsaD (COG0533; EC 2.3.1.234): K32_RS21390 (WP_201401447.1, 363 aa)
  L-threonylcarbamoyladenylate + adenosine(37) in tRNA = N(6)-L-threonylcarbamoyladenosine(37) in tRNA + AMP + H(+)
- TsaE, tRNA A37 threonylcarbamoyladenosine biosynthesis protein TsaE (COG0802): K32_RS22470 (WP_201401626.1, 500 aa)
- Bud32, tRNA A37 threonylcarbamoyltransferase component Bud32 (COG3642): K32_RS15340 (WP_201400356.1, 239 aa)
- TrmB, tRNA G46 N7-methylase TrmB (COG0220; EC 2.1.1.33): K32_RS22380 (WP_201401608.1, 232 aa)
  guanosine(46) in tRNA + S-adenosyl-L-methionine = N(7)-methylguanosine(46) in tRNA + S-adenosyl-L-homocysteine
- TrmD, tRNA G37 N-methylase TrmD (COG0336; EC 2.1.1.228): K32_RS19760 (WP_244670008.1, 226 aa)
  guanosine(37) in tRNA + S-adenosyl-L-methionine = N(1)-methylguanosine(37) in tRNA + S-adenosyl-L-homocysteine + H(+)
- MnmA, tRNA U34 2-thiouridine synthase MnmA/TrmU, contains the PP-loop ATPase domain (COG0482; EC 2.8.1.13): K32_RS17355 (WP_201400721.1, 397 aa)
  S-sulfanyl-L-cysteinyl-[protein] + uridine(34) in tRNA + AH2 + ATP = 2-thiouridine(34) in tRNA + L-cysteinyl-[protein] + A + AMP + diphosphate + H(+)
- MnmE, tRNA U34 5-carboxymethylaminomethyl modifying GTPase MnmE/TrmE (COG0486): K32_RS21940 (WP_201404608.1, 443 aa)
- MnmG, tRNA U34 5-carboxymethylaminomethyl modifying enzyme MnmG/GidA (COG0445): K32_RS21935 (WP_201401533.1, 626 aa)
- PcnB, tRNA nucleotidyltransferase/poly(A) polymerase (COG0617; EC 2.7.7.72): K32_RS16340 (WP_201404528.1, 417 aa)
  a tRNA precursor + 2 CTP + ATP = a tRNA with a 3' CCA end + 3 diphosphate
- QueA, S-adenosylmethionine:tRNA-ribosyltransferase-isomerase (queuine synthetase) (COG0809; EC 2.4.99.17): K32_RS09055 (WP_201403696.1, 360 aa)
  7-aminomethyl-7-carbaguanosine(34) in tRNA + S-adenosyl-L-methionine = epoxyqueuosine(34) in tRNA + adenine + L-methionine + 2 H(+)
- QueFC, NADPH-dependent 7-cyano-7-deazaguanine reductase QueF, C-terminal domain (COG0780; EC 1.7.1.13): K32_RS09190 (WP_201403720.1, 150 aa)
  7-aminomethyl-7-carbaguanine + 2 NADP(+) = 7-cyano-7-carbaguanine + 2 NADPH + 3 H(+)
- QueG, Epoxyqueuosine reductase QueG (queuosine biosynthesis) (COG1600; EC 1.17.99.6): K32_RS22240 (WP_201404614.1, 367 aa)
  epoxyqueuosine(34) in tRNA + AH2 = queuosine(34) in tRNA + A + H2O
- SpoU, tRNA G18 (ribose-2'-O)-methylase SpoU (COG0566; EC 2.1.1.34): K32_RS13770 (WP_201400079.1, 225 aa), K32_RS19540 (WP_201401106.1, 271 aa), K32_RS23790 (WP_201401853.1, 278 aa)
  guanosine(18) in tRNA + S-adenosyl-L-methionine = 2'-O-methylguanosine(18) in tRNA + S-adenosyl-L-homocysteine + H(+)
- TadA, tRNA(Arg) A34 adenosine deaminase TadA (COG0590; EC 3.5.4.33): K32_RS03615 (WP_201402715.1, 159 aa), K32_RS05520 (WP_201403066.1, 142 aa), K32_RS21815 (WP_201401512.1, 157 aa)
  adenosine(34) in tRNA + H2O + H(+) = inosine(34) in tRNA + NH4(+)
- RluF, tRNA(Tyr)-35 pseudouridylate synthase RluF (COG1187): K32_RS05525 (WP_244669860.1, 508 aa), K32_RS10985 (WP_201404042.1, 253 aa)
- Tgt, Queuine/archaeosine tRNA-ribosyltransferase (COG0343; EC 2.4.2.29): K32_RS09060 (WP_201403697.1, 376 aa)
  7-aminomethyl-7-carbaguanine + guanosine(34) in tRNA = 7-aminomethyl-7-carbaguanosine(34) in tRNA + guanine
- TilS, tRNA(Ile)-lysidine synthase TilS/MesJ or tRNA-C32 2-thiocytidine synthase TtcA (COG0037; EC 6.3.4.19;EC 2.8.1.-): K32_RS14535 (WP_201404505.1, 265 aa), K32_RS17615 (WP_201400766.1, 441 aa)
  cytidine(34) in tRNA(Ile2) + L-lysine + ATP = lysidine(34) in tRNA(Ile2) + AMP + diphosphate + H(+)
- Trm4, tRNA-C34 or C48 C5-methylase Trm4/Trm9 (COG0144; EC:2.1.1.229;EC 2.1.1.-): K32_RS13140 (WP_201399975.1, 437 aa), K32_RS21325 (WP_244669673.1, 454 aa)
  5-(carboxymethyl)uridine(34) in tRNA + S-adenosyl-L-methionine = 5-(2-methoxy-2-oxoethyl)uridine(34) in tRNA + S-adenosyl-L-homocysteine
- Trm7, tRNA-C32/G34 (ribose-2'-O)-methylase Trm7 (COG0293; EC 2.1.1.205): K32_RS13160 (WP_201399979.1, 249 aa)
  cytidine(32)/guanosine(34) in tRNA + 2 S-adenosyl-L-methionine = 2'-O-methylcytidine(32)/2'-O-methylguanosine(34) in tRNA + 2 S-adenosyl-L-homocysteine + 2 H(+)
- TrmA, tRNA/tmRNA/rRNA uracil-C5-methylase, TrmA/RlmC/RlmD family (COG2265; EC 2.1.1.35;EC 2.1.1.189;EC 2.1.1.190): K32_RS05705 (WP_201403099.1, 423 aa)
  uridine(54) in tRNA + S-adenosyl-L-methionine = 5-methyluridine(54) in tRNA + S-adenosyl-L-homocysteine + H(+); uridine(747) in 23S rRNA + S-adenosyl-L-methionine = 5-methyluridine(747) in 23S rRNA + S-adenosyl-L-homocysteine + H(+); uridine(1939) in 23S rRNA + S-adenosyl-L-methionine = 5-methyluridine(1939) in 23S rRNA + S-adenosyl-L-homocysteine + H(+)
- TrmFO, Folate-dependent tRNA-U54 methylase TrmFO/GidA (COG1206; EC 2.1.1.74): K32_RS08875 (WP_201403667.1, 469 aa)
  (1) uridine(54) in tRNA + (6R)-5,10-methylene-5,6,7,8-tetrahydrofolate + NADH + H(+) = 5-methyluridine(54) in tRNA + (6S)-5,6,7,8-tetrahydrofolate + NAD(+). (2) uridine(54) in tRNA + (6R)-5,10-methylene-5,6,7,8-tetrahydrofolate + NADPH + H(+) = 5-methyluridine(54) in tRNA + (6S)-5,6,7,8-tetrahydrofolate + NADP(+)
- TrmJ, tRNA-C32,U32 (ribose-2'-O)-methylase TrmJ or a related methyltransferase (COG0565; EC 2.1.1.200): K32_RS14585 (WP_201400222.1, 269 aa)
  (1) cytidine(32) in tRNA + S-adenosyl-L-methionine = 2'-O-methylcytidine(32) in tRNA + S-adenosyl-L-homocysteine + H(+). (2) uridine(32) in tRNA + S-adenosyl-L-methionine = 2'-O-methyluridine(32) in tRNA + S-adenosyl-L-homocysteine + H(+)
- Dcm, tRNA-C38 C5-methylase DNMT2/TRDMT1 (COG0270; EC 2.1.1.204): K32_RS07010 (WP_244669968.1, 377 aa), K32_RS24365 (WP_201401957.1, 541 aa)
  cytidine(38) in tRNA + S-adenosyl-L-methionine = 5-methylcytidine(38) in tRNA + S-adenosyl-L-homocysteine + H(+)
- CmoM, tRNA-U34 5-carboxymethoxyuridine methylase CmoM (COG2227; EC:2.1.1.-): K32_RS00850 (WP_201402212.1, 178 aa), K32_RS18505 (WP_201400923.1, 254 aa), K32_RS19770 (WP_201401150.1, 270 aa), K32_RS21775 (WP_201401506.1, 468 aa)
- TapT, tRNA-U47 aminocarboxypropyltransferase TapT (COG1187; EC:2.5.1.25): K32_RS05525 (WP_244669860.1, 508 aa), K32_RS10985 (WP_201404042.1, 253 aa)
  a uridine in tRNA + S-adenosyl-L-methionine = a 3-[(3S)-3-amino-3-carboxypropyl]uridine in tRNA + S-methyl-5'-thioadenosine + H(+)
- TrmL, tRNA(Leu) C34 or U34 (ribose-2'-O)-methylase TrmL, contains SPOUT domain (COG0219; EC 2.1.1.207): K32_RS16300 (WP_201400533.1, 162 aa)
  (1) cytidine(34) in tRNA + S-adenosyl-L-methionine = 2'-O-methylcytidine(34) in tRNA + S-adenosyl-L-homocysteine + H(+). (2) 5-carboxymethylaminomethyluridine(34) in tRNA(Leu) + S-adenosyl-L-methionine = 5-carboxymethylaminomethyl-2'-O-methyluridine(34) in tRNA(Leu) + S-adenosyl-L-homocysteine + H(+)
- TrmN6, tRNA1(Val) A37 N6-methylase TrmN6 (COG4123; EC 2.1.1.223): K32_RS06110 (WP_201403171.1, 276 aa)
  adenosine(37) in tRNA1(Val) + S-adenosyl-L-methionine = N(6)-methyladenosine(37) in tRNA1(Val) + S-adenosyl-L-homocysteine + H(+)
- TrmR, tRNA 5-hydroxyU34 O-methylase TrmR/YrrM (COG4122; EC 2.1.1.-): K32_RS19525 (WP_201401104.1, 214 aa)
- TruA, tRNA-U38,U39,U40 pseudouridine synthase TruA (COG0101; EC 5.4.99.12): K32_RS23990 (WP_201401886.1, 261 aa)
  uridine(38/39/40) in tRNA = pseudouridine(38/39/40) in tRNA
- TruB, tRNA-U55 pseudouridine synthase TruB (COG0130; EC 5.4.99.25): K32_RS22410 (WP_201401614.1, 307 aa)
  uridine(55) in tRNA = pseudouridine(55) in tRNA
Not found in this genome: MiaE (COG4445), TcdA (COG1179), Pcc1 (COG2892), Trm11 (COG1041), MnmC (COG4121), QueC (COG0603), QueD (COG0720), QueE (COG0602), CCA1 (COG1746), Cgi121 (COG1617), Gcd14 (COG2519), Pus10 (COG1258), SEN2 (COG1676), SelU (COG2603), Tan1 (COG1818), Thg1 (COG4021), TiaS (COG1571), TmcA (COG1444), TmcAL (COG1323), Trl1 (COG5324), Trm5 (COG2520), CmoB (COG0500), TrmK (COG2384), TrmO (COG1720), TrmY (COG1901), Trm1 (COG1867), Trm10 (COG2419), Trm14 (COG0116), TruD (COG0585), Tyw1 (COG0731), Tyw3 (COG1590),  (COG2117)
